Organism: Bisgaardia hudsonensis M327992, genome GCF_013377195.1 (Gammaproteobacteria); 3 of 4 orthologous groups of one pathway present.

- ProB, Glutamate 5-kinase (COG0263; EC 2.7.2.11): A6A11_RS08430 (WP_132024225.1, 369 aa)
  L-glutamate + ATP = L-glutamyl 5-phosphate + ADP
- ProA, Gamma-glutamyl phosphate reductase (COG0014; EC 1.2.1.41): A6A11_RS02910 (WP_132021816.1, 419 aa)
  L-glutamate 5-semialdehyde + phosphate + NADP(+) = L-glutamyl 5-phosphate + NADPH + H(+)
- ProC, Pyrroline-5-carboxylate reductase (COG0345; EC 1.5.1.2): A6A11_RS07440 (WP_132023486.1, 274 aa)
  (1) L-proline + NAD(+) = (S)-1-pyrroline-5-carboxylate + NADH + 2 H(+). (2) L-proline + NADP(+) = (S)-1-pyrroline-5-carboxylate + NADPH + 2 H(+)
Not found in this genome: OCDMu (COG2423)

Pathway or system: Proline biosynthesis.
